Transport, Inner Membrane in Corynebacterium nuruki S6 4
Subsystem of EMBL GEMs Corynebacterium nuruki S6 4, a genome-scale metabolic model of Corynebacterium nuruki S6 4. It holds 92 reactions and 45 genes.
The model file names no subsystems; reactions are grouped by the subsystem or pathway that their identifiers have in BiGG, VMH, KEGG or MetaCyc, so a group may be only a fragment of its pathway.

1. 1,2 diacylglycerol transport via flipping (periplasm to cytoplasm, n-C16:0)
   1,2-Diacyl-sn-glycerol (dihexadecanoyl, n-C16:0) [periplasm] → 1,2-Diacyl-sn-glycerol (dihexadecanoyl, n-C16:0) [cytosol]

2. 2-Acyl-sn-glycero-3-phosphoethanolamine (n-C12:0) transporter via facilitated diffusion (periplasm)
   2-Acyl-sn-glycero-3-phosphoethanolamine (n-C12:0) [periplasm] → 2-Acyl-sn-glycero-3-phosphoethanolamine (n-C12:0) [cytosol]

3. 2-Acyl-sn-glycero-3-phosphoethanolamine (n-C14:0) transporter via facilitated diffusion (periplasm)
   2-Acyl-sn-glycero-3-phosphoethanolamine (n-C14:0) [periplasm] → 2-Acyl-sn-glycero-3-phosphoethanolamine (n-C14:0) [cytosol]

4. 2-Acyl-sn-glycero-3-phosphoethanolamine (n-C14:1) transporter via facilitated diffusion (periplasm)
   2-Acyl-sn-glycero-3-phosphoethanolamine (n-C14:1) [periplasm] → 2-Acyl-sn-glycero-3-phosphoethanolamine (n-C14:1) [cytosol]

5. 2-Acyl-sn-glycero-3-phosphoethanolamine (n-C16:0) transporter via facilitated diffusion (periplasm)
   2-Acyl-sn-glycero-3-phosphoethanolamine (n-C16:0) [periplasm] → 2-Acyl-sn-glycero-3-phosphoethanolamine (n-C16:0) [cytosol]

6. 2-Acyl-sn-glycero-3-phosphoethanolamine (n-C16:1) transporter via facilitated diffusion (periplasm)
   2-Acyl-sn-glycero-3-phosphoethanolamine (n-C16:1) [periplasm] → 2-Acyl-sn-glycero-3-phosphoethanolamine (n-C16:1) [cytosol]

7. 2-Acyl-sn-glycero-3-phosphoethanolamine (n-C18:0) transporter via facilitated diffusion (periplasm)
   2-Acyl-sn-glycero-3-phosphoethanolamine (n-C18:0) [periplasm] → 2-Acyl-sn-glycero-3-phosphoethanolamine (n-C18:0) [cytosol]

8. 2-Acyl-sn-glycero-3-phosphoethanolamine (n-C18:1) transporter via facilitated diffusion (periplasm)
   2-Acyl-sn-glycero-3-phosphoethanolamine (n-C18:1) [periplasm] → 2-Acyl-sn-glycero-3-phosphoethanolamine (n-C18:1) [cytosol]

9. 2-Acyl-sn-glycero-3-phosphoglycerol (n-C12:0) transporter via facilitated diffusion (periplasm)
   2-Acyl-sn-glycero-3-phosphoglycerol (n-C12:0) [periplasm] → 2-Acyl-sn-glycero-3-phosphoglycerol (n-C12:0) [cytosol]

10. 2-Acyl-sn-glycero-3-phosphoglycerol (n-C14:0) transporter via facilitated diffusion (periplasm)
   2-Acyl-sn-glycero-3-phosphoglycerol (n-C14:0) [periplasm] → 2-Acyl-sn-glycero-3-phosphoglycerol (n-C14:0) [cytosol]

11. 2-Acyl-sn-glycero-3-phosphoglycerol (n-C14:1) transporter via facilitated diffusion (periplasm)
   2-Acyl-sn-glycero-3-phosphoglycerol (n-C14:1) [periplasm] → 2-Acyl-sn-glycero-3-phosphoglycerol (n-C14:1) [cytosol]

12. 2-Acyl-sn-glycero-3-phosphoglycerol (n-C16:1) transporter via facilitated diffusion (periplasm)
   2-Acyl-sn-glycero-3-phosphoglycerol (n-C16:1) [periplasm] → 2-Acyl-sn-glycero-3-phosphoglycerol (n-C16:1) [cytosol]

13. 2-Acyl-sn-glycero-3-phosphoglycerol (n-C18:0) transporter via facilitated diffusion (periplasm)
   2-Acyl-sn-glycero-3-phosphoglycerol (n-C18:0) [periplasm] → 2-Acyl-sn-glycero-3-phosphoglycerol (n-C18:0) [cytosol]

14. 2-Acyl-sn-glycero-3-phosphoglycerol (n-C18:1) transporter via facilitated diffusion (periplasm)
   2-Acyl-sn-glycero-3-phosphoglycerol (n-C18:1) [periplasm] → 2-Acyl-sn-glycero-3-phosphoglycerol (n-C18:1) [cytosol]

15. 4 hydroxyphenylacetate transport in via proton symport periplasm
   H+ [periplasm] + 4-Hydroxyphenylacetate [periplasm] → H+ [cytosol] + 4-Hydroxyphenylacetate [cytosol]
   Genes: WP_029450066.1

16. 4-aminobutyrate transport in via proton symport (periplasm)
   4-Aminobutanoate [periplasm] + H+ [periplasm] → 4-Aminobutanoate [cytosol] + H+ [cytosol]
   Genes: WP_010121688.1

17. Adenine transport via proton symport (reversible) (periplasm)
   Adenine [periplasm] + H+ [periplasm] ⇌ Adenine [cytosol] + H+ [cytosol]
   Genes: WP_010122050.1

18. L-arabinose transport via proton antiport (periplasm)
   L-Arabinose [cytosol] + H+ [periplasm] → H+ [cytosol] + L-Arabinose [periplasm]
   Genes: WP_010119820.1

19. L-asparagine reversible transport via proton symport (periplasm)
   L-Asparagine [periplasm] + H+ [periplasm] ⇌ L-Asparagine [cytosol] + H+ [cytosol]
   Genes: WP_083827116.1

20. Arsenite transporter via sodium antiport (periplasm)
   Arsenite [cytosol] + Sodium [periplasm] → Sodium [cytosol] + Arsenite [periplasm]
   Genes: WP_040431068.1

21. L-aspartate transport in via proton symport (periplasm)
   L-Aspartate [periplasm] + H+ [periplasm] → L-Aspartate [cytosol] + H+ [cytosol]
   Genes: WP_083827082.1 or WP_083827096.1

22. Butanesulfonate transport via ABC system (periplasm)
   ATP [cytosol] + H2O [cytosol] + Butanesulfonate [periplasm] → ADP [cytosol] + Butanesulfonate [cytosol] + H+ [cytosol] + Phosphate [cytosol]
   Genes: (WP_010118483.1 and WP_010122569.1 and WP_083827134.1) or (WP_010122569.1 and WP_010122571.1 and WP_083827134.1)

23. Calcium transport via ABC system (periplasm), EC 3.6.3.8
   ATP [cytosol] + H2O [cytosol] + Calcium [periplasm] → ADP [cytosol] + Calcium [cytosol] + H+ [cytosol] + Phosphate [cytosol]
   Genes: WP_083827110.1

24. L-Cysteinylglycine (Cys-Gly) transport via ABC system (periplasm)
   ATP [cytosol] + H2O [cytosol] + Cys-Gly [periplasm] → ADP [cytosol] + Cys-Gly [cytosol] + H+ [cytosol] + Phosphate [cytosol]

25. Choline transport via ABC system (periplasm)
   ATP [cytosol] + H2O [cytosol] + Choline [periplasm] → ADP [cytosol] + Choline [cytosol] + H+ [cytosol] + Phosphate [cytosol]
   Genes: WP_010120331.1 and WP_010120333.1 and WP_010120334.1

26. Choline transport via proton symport (periplasm)
   Choline [periplasm] + H+ [periplasm] → Choline [cytosol] + H+ [cytosol]
   Genes: WP_083826990.1

27. L-carnitine transport via ABC system (periplasm)
   ATP [cytosol] + H2O [cytosol] + L-Carnitine [periplasm] → ADP [cytosol] + L-Carnitine [cytosol] + H+ [cytosol] + Phosphate [cytosol]
   Genes: WP_010120331.1 and WP_010120333.1 and WP_010120334.1

28. L-carnitine outward transport (H+ antiport)
   L-Carnitine [periplasm] + H+ [periplasm] ⇌ L-Carnitine [cytosol] + H+ [cytosol]
   Genes: WP_010121973.1

29. D-carnitine outward transport (H+ antiport)
   D-Carnitine [periplasm] + H+ [periplasm] ⇌ D-Carnitine [cytosol] + H+ [cytosol]
   Genes: WP_010121973.1

30. Crotonobetaine transport via ABC system (periplasm)
   ATP [cytosol] + H2O [cytosol] + Crotonobetaine [periplasm] → ADP [cytosol] + Crotonobetaine [cytosol] + H+ [cytosol] + Phosphate [cytosol]

31. Cronobetaine outward transport (H+ antiport)
   Crotonobetaine [periplasm] + H+ [periplasm] ⇌ Crotonobetaine [cytosol] + H+ [cytosol]
   Genes: WP_010121973.1

32. D-arabinose transport via proton antiport (periplasm)
   H+ [periplasm] + D Arabinose [cytosol] → H+ [cytosol] + D Arabinose [periplasm]
   Genes: WP_010119820.1 or WP_010121777.1

33. D-lactate transport via proton symport (periplasm)
   H+ [periplasm] + D-Lactate [periplasm] ⇌ H+ [cytosol] + D-Lactate [cytosol]
   Genes: WP_010120033.1

34. Iron (II) transport via ABC system (GTP) (periplasm)
   GTP [cytosol] + H2O [cytosol] + Fe2+ [periplasm] → Fe2+ [cytosol] + GDP [cytosol] + H+ [cytosol] + Phosphate [cytosol]
   Genes: WP_010121734.1

35. Iron (III) transport via ABC system (GTP) (periplasm)
   GTP [cytosol] + H2O [cytosol] + Fe3+ [periplasm] → Fe3+ [cytosol] + GDP [cytosol] + H+ [cytosol] + Phosphate [cytosol]
   Genes: WP_010121734.1

36. Enterochelin transport2 via ABC system periplasm
   ATP [cytosol] + Enterochelin [cytosol] + H2O [cytosol] → ADP [cytosol] + H+ [cytosol] + Phosphate [cytosol] + Enterochelin [periplasm]
   Genes: WP_010119286.1

37. Enterochelin transport (secretion)
   Enterochelin [cytosol] + H+ [periplasm] → H+ [cytosol] + Enterochelin [periplasm]
   Genes: WP_083827109.1

38. Formamide transport
   Formamide [cytosol] ⇌ Formamide [periplasm]

39. Sn-glycerol-3-phosphoethanolamine transport via ABC system (periplasm)
   ATP [cytosol] + H2O [cytosol] + Sn-Glycero-3-phosphoethanolamine [periplasm] → ADP [cytosol] + Sn-Glycero-3-phosphoethanolamine [cytosol] + H+ [cytosol] + Phosphate [cytosol]

40. D-galactose transport in via proton symport (periplasm)
   D-Galactose [periplasm] + H+ [periplasm] → D-Galactose [cytosol] + H+ [cytosol]
   Genes: WP_050802067.1

41. D-gluconate transport via proton symport, reversible (periplasm)
   D-Gluconate [periplasm] + H+ [periplasm] ⇌ D-Gluconate [cytosol] + H+ [cytosol]
   Genes: WP_010121625.1

42. D-glucose transport in via proton symport (periplasm)
   D-Glucose [periplasm] + H+ [periplasm] → D-Glucose [cytosol] + H+ [cytosol]
   Genes: WP_050802067.1

43. L-glutamine transport via ABC system (periplasm), EC 3.6.3.21
   ATP [cytosol] + H2O [cytosol] + L-Glutamine [periplasm] → ADP [cytosol] + L-Glutamine [cytosol] + H+ [cytosol] + Phosphate [cytosol]
   Genes: WP_010122156.1 and WP_010122158.1

44. L-glutamate transport via proton symport, reversible (periplasm)
   L-Glutamate [periplasm] + H+ [periplasm] ⇌ L-Glutamate [cytosol] + H+ [cytosol]
   Genes: WP_083827082.1 or WP_083827096.1

45. Glycine betaine transport via ABC system (periplasm)
   ATP [cytosol] + H2O [cytosol] + Glycine betaine [periplasm] → ADP [cytosol] + Glycine betaine [cytosol] + H+ [cytosol] + Phosphate [cytosol]
   Genes: WP_010120331.1 and WP_010120333.1 and WP_010120334.1

46. Glycine betaine transport via proton symport (periplasm)
   Glycine betaine [periplasm] + H+ [periplasm] → Glycine betaine [cytosol] + H+ [cytosol]
   Genes: WP_010121973.1

47. Glycolate transport via proton symport, reversible (periplasm)
   Glycolate [periplasm] + H+ [periplasm] ⇌ Glycolate [cytosol] + H+ [cytosol]
   Genes: WP_010120033.1

48. Glycerol transport via channel (periplasm)
   Glycerol [cytosol] ⇌ Glycerol [periplasm]
   Genes: none (spontaneous)

49. Glutathione export via ABC system (cytoplasm to periplasm)
   ATP [cytosol] + Reduced glutathione [cytosol] + H2O [cytosol] → ADP [cytosol] + H+ [cytosol] + Phosphate [cytosol] + Reduced glutathione [periplasm]
   Genes: WP_010120318.1

50. H2O transport via diffusion (periplasm)
   H2O [periplasm] ⇌ H2O [cytosol]
   Genes: WP_010121278.1 (can also be spontaneous)

51. Hydrogen transport diffusion (periplasm)
   H2 [periplasm] ⇌ H2 [cytosol]
   Genes: none (spontaneous)

52. L-histidine transport via ABC system (periplasm), EC 3.6.3.21
   ATP [cytosol] + H2O [cytosol] + L-Histidine [periplasm] → ADP [cytosol] + H+ [cytosol] + L-Histidine [cytosol] + Phosphate [cytosol]
   Genes: WP_010122156.1 and WP_010122158.1

53. L-histidine reversible transport via proton symport (periplasm)
   H+ [periplasm] + L-Histidine [periplasm] ⇌ H+ [cytosol] + L-Histidine [cytosol]

54. Na+/myo-inositol symporter (periplasm)
   Myo-Inositol [periplasm] + Sodium [periplasm] → Myo-Inositol [cytosol] + Sodium [cytosol]
   Genes: WP_010122098.1

55. Isethionate transport via ABC system (periplasm)
   ATP [cytosol] + H2O [cytosol] + Isethionic acid [periplasm] → ADP [cytosol] + H+ [cytosol] + Isethionic acid [cytosol] + Phosphate [cytosol]
   Genes: (WP_010118483.1 and WP_010122569.1 and WP_083827134.1) or (WP_010122569.1 and WP_010122571.1 and WP_083827134.1)

56. Lactose transport via proton aniport (periplasm)
   Lactose [cytosol] + H+ [periplasm] → H+ [cytosol] + Lactose [periplasm]
   Genes: WP_010119820.1

57. L-lactate reversible transport via proton symport (periplasm)
   H+ [periplasm] + L-Lactate [periplasm] ⇌ H+ [cytosol] + L-Lactate [cytosol]
   Genes: WP_010120033.1

58. Melibiose transport in via antiport (periplasm)
   Melibiose [cytosol] + H+ [periplasm] → H+ [cytosol] + Melibiose [periplasm]
   Genes: WP_010119820.1

59. Manganese (Mn+2) transport in via proton symport (periplasm)
   H+ [periplasm] + Mn2+ [periplasm] → H+ [cytosol] + Mn2+ [cytosol]
   Genes: WP_010120991.1 or (WP_010119458.1 and WP_010119460.1 and WP_010119462.1)

60. Phosphatidate transport via ABC system (n-C16:0, periplasm)
   ATP [cytosol] + H2O [cytosol] + 1,2-dihexadecanoyl-sn-glycerol 3-phosphate [cytosol] → ADP [cytosol] + H+ [cytosol] + Phosphate [cytosol] + 1,2-dihexadecanoyl-sn-glycerol 3-phosphate [periplasm]
   Genes: WP_010121532.1

61. Phenylacetic acid transport via sodium symport MSF
   Sodium [periplasm] + Phenylacetic acid [periplasm] ⇌ Sodium [cytosol] + Phenylacetic acid [cytosol]

62. Phosphatidylethanolamine transport via ABC system (n-C12:0, periplasm)
   ATP [cytosol] + H2O [cytosol] + Phosphatidylethanolamine (didodecanoyl, n-C12:0) [cytosol] → ADP [cytosol] + H+ [cytosol] + Phosphate [cytosol] + Phosphatidylethanolamine (didodecanoyl, n-C12:0) [periplasm]
   Genes: WP_010121532.1 or WP_083827130.1

63. Phosphatidylethanolamine transport via ABC system (n-C14:0, periplasm)
   ATP [cytosol] + H2O [cytosol] + Phosphatidylethanolamine (ditetradecanoyl, n-C14:0) [cytosol] → ADP [cytosol] + H+ [cytosol] + Phosphate [cytosol] + Phosphatidylethanolamine (ditetradecanoyl, n-C14:0) [periplasm]
   Genes: WP_010121532.1

64. Phosphatidylethanolamine transport via ABC system (n-C14:1, periplasm)
   ATP [cytosol] + H2O [cytosol] + Phosphatidylethanolamine (ditetradec-7-enoyl, n-C14:1) [cytosol] → ADP [cytosol] + H+ [cytosol] + Phosphate [cytosol] + Phosphatidylethanolamine (ditetradec-7-enoyl, n-C14:1) [periplasm]
   Genes: WP_010121532.1

65. Phosphatidylethanolamine transport via ABC system (n-C16:0, periplasm)
   ATP [cytosol] + H2O [cytosol] + Phosphatidylethanolamine (dihexadecanoyl, n-C16:0) [cytosol] → ADP [cytosol] + H+ [cytosol] + Phosphate [cytosol] + Phosphatidylethanolamine (dihexadecanoyl, n-C16:0) [periplasm]
   Genes: WP_010121532.1 or WP_083827130.1

66. Phosphatidylethanolamine transport via ABC system (n-C16:1, periplasm)
   ATP [cytosol] + H2O [cytosol] + Phosphatidylethanolamine (dihexadec-9enoyl, n-C16:1) [cytosol] → ADP [cytosol] + H+ [cytosol] + Phosphate [cytosol] + Phosphatidylethanolamine (dihexadec-9enoyl, n-C16:1) [periplasm]
   Genes: WP_010121532.1 or WP_083827130.1

67. Phosphatidylethanolamine transport via ABC system (n-C18:0, periplasm)
   ATP [cytosol] + H2O [cytosol] + Phosphatidylethanolamine (dioctadecanoyl, n-C18:0) [cytosol] → ADP [cytosol] + H+ [cytosol] + Phosphate [cytosol] + Phosphatidylethanolamine (dioctadecanoyl, n-C18:0) [periplasm]
   Genes: WP_010121532.1 or WP_083827130.1

68. Phosphatidylethanolamine transport via ABC system (n-C18:1, periplasm)
   ATP [cytosol] + H2O [cytosol] + Phosphatidylethanolamine (dioctadec-11-enoyl, n-C18:1) [cytosol] → ADP [cytosol] + H+ [cytosol] + Phosphate [cytosol] + Phosphatidylethanolamine (dioctadec-11-enoyl, n-C18:1) [periplasm]
   Genes: WP_010121532.1 or WP_083827130.1

69. Phosphatidylglycerol transport via ABC system (n-C12:0, periplasm)
   ATP [cytosol] + H2O [cytosol] + Phosphatidylglycerol (didodecanoyl, n-C12:0) [cytosol] → ADP [cytosol] + H+ [cytosol] + Phosphate [cytosol] + Phosphatidylglycerol (didodecanoyl, n-C12:0) [periplasm]
   Genes: WP_010121532.1

70. Phosphatidylglycerol transport via ABC system (n-C14:0, periplasm)
   ATP [cytosol] + H2O [cytosol] + Phosphatidylglycerol (ditetradecanoyl, n-C14:0) [cytosol] → ADP [cytosol] + H+ [cytosol] + Phosphate [cytosol] + Phosphatidylglycerol (ditetradecanoyl, n-C14:0) [periplasm]
   Genes: WP_010121532.1

71. Phosphatidylglycerol transport via ABC system (n-C14:1, periplasm)
   ATP [cytosol] + H2O [cytosol] + Phosphatidylglycerol (ditetradec-7-enoyl, n-C14:1) [cytosol] → ADP [cytosol] + H+ [cytosol] + Phosphate [cytosol] + Phosphatidylglycerol (ditetradec-7-enoyl, n-C14:1) [periplasm]
   Genes: WP_010121532.1

72. Phosphatidylglycerol transport via ABC system (n-C16:0, periplasm)
   ATP [cytosol] + H2O [cytosol] + Phosphatidylglycerol (dihexadecanoyl, n-C16:0) [cytosol] → ADP [cytosol] + H+ [cytosol] + Phosphate [cytosol] + Phosphatidylglycerol (dihexadecanoyl, n-C16:0) [periplasm]
   Genes: WP_010121532.1

73. Phosphatidylglycerol transport via ABC system (n-C16:1, periplasm)
   ATP [cytosol] + H2O [cytosol] + Phosphatidylglycerol (dihexadec-9-enoyl, n-C16:1) [cytosol] → ADP [cytosol] + H+ [cytosol] + Phosphate [cytosol] + Phosphatidylglycerol (dihexadec-9-enoyl, n-C16:1) [periplasm]
   Genes: WP_010121532.1

74. Phosphatidylglycerol transport via ABC system (n-C18:0, periplasm)
   ATP [cytosol] + H2O [cytosol] + Phosphatidylglycerol (dioctadecanoyl, n-C18:0) [cytosol] → ADP [cytosol] + H+ [cytosol] + Phosphate [cytosol] + Phosphatidylglycerol (dioctadecanoyl, n-C18:0) [periplasm]
   Genes: WP_010121532.1

75. Phosphatidylglycerol transport via ABC system (n-C18:1, periplasm)
   ATP [cytosol] + H2O [cytosol] + Phosphatidylglycerol (dioctadec-11-enoyl, n-C18:1) [cytosol] → ADP [cytosol] + H+ [cytosol] + Phosphate [cytosol] + Phosphatidylglycerol (dioctadec-11-enoyl, n-C18:1) [periplasm]
   Genes: WP_010121532.1

76. Phosphatidylglycerophosphate transport via ABC system (n-C16:0, periplasm)
   ATP [cytosol] + H2O [cytosol] + Phosphatidylglycerophosphate (dihexadecanoyl, n-C16:0) [cytosol] → ADP [cytosol] + H+ [cytosol] + Phosphate [cytosol] + Phosphatidylglycerophosphate (dihexadecanoyl, n-C16:0) [periplasm]
   Genes: WP_010121532.1 or WP_083827130.1

77. Protoheme transport via ABC system (periplasm), EC 3.6.3.41
   ATP [cytosol] + H2O [cytosol] + Protoheme [cytosol] → ADP [cytosol] + H+ [cytosol] + Phosphate [cytosol] + Protoheme [periplasm]

78. L-proline transport via ABC system (periplasm)
   ATP [cytosol] + H2O [cytosol] + L-Proline [periplasm] → ADP [cytosol] + H+ [cytosol] + Phosphate [cytosol] + L-Proline [cytosol]
   Genes: WP_010120331.1 and WP_010120333.1 and WP_010120334.1

79. L-proline reversible transport via proton symport (periplasm)
   H+ [periplasm] + L-Proline [periplasm] ⇌ H+ [cytosol] + L-Proline [cytosol]
   Genes: WP_010119282.1 or WP_010121973.1

80. Putrescine transport in via proton symport
   H+ [periplasm] + Putrescine [periplasm] → H+ [cytosol] + Putrescine [cytosol]
   Genes: WP_010121323.1

81. Salmochelin S4 transport via ABC system periplasm
   ATP [cytosol] + H2O [cytosol] + Salmochelin-S4 [cytosol] → ADP [cytosol] + H+ [cytosol] + Phosphate [cytosol] + Salmochelin-S4 [periplasm]
   Genes: WP_010119286.1

82. Shikimate transport in via proton symport (periplasm)
   H+ [periplasm] + Shikimate [periplasm] → H+ [cytosol] + Shikimate [cytosol]
   Genes: WP_010120285.1

83. L-threonine efflux transport via proton antiport (periplasm)
   L-Threonine [cytosol] + H+ [periplasm] → H+ [cytosol] + L-Threonine [periplasm]
   Genes: WP_010122690.1 or WP_029450340.1

84. UHBZ1t LPAREN pp RPAREN
   H+ [periplasm] + 4-Hydroxybenzoate [periplasm] ⇌ 4-Hydroxybenzoate [cytosol] + H+ [cytosol]
   Genes: WP_010120979.1

85. Uracil transport in via proton symport (periplasm)
   H+ [periplasm] + Uracil [periplasm] → H+ [cytosol] + Uracil [cytosol]
   Genes: WP_010118816.1

86. L-arginine transport via ABC system (periplasm), EC 3.6.3.21
   ATP [cytosol] + H2O [cytosol] + L-Arginine [periplasm] → ADP [cytosol] + L-Arginine [cytosol] + H+ [cytosol] + Phosphate [cytosol]
   Genes: WP_010122156.1 and WP_010122158.1

87. Arginine/ornithine antiporter (periplasm)
   Ornithine [cytosol] + L-Arginine [periplasm] ⇌ L-Arginine [cytosol] + Ornithine [periplasm]
   Genes: WP_010120475.1

88. L-arginine transport out via proton antiport (cytoplasm to periplasm)
   L-Arginine [cytosol] + H+ [periplasm] → H+ [cytosol] + L-Arginine [periplasm]
   Genes: WP_010119168.1

89. Arsenate reversible transport via symport (periplasm)
   H+ [periplasm] + Arsenate [periplasm] ⇌ Arsenate [cytosol] + H+ [cytosol]

90. Arsenate transporter via sodium antiport (periplasm)
   Arsenate [cytosol] + Sodium [periplasm] → Sodium [cytosol] + Arsenate [periplasm]
   Genes: WP_040431068.1

91. L-lysine transport via ABC system (periplasm), EC 3.6.3.21
   ATP [cytosol] + H2O [cytosol] + L-Lysine [periplasm] → ADP [cytosol] + H+ [cytosol] + L-Lysine [cytosol] + Phosphate [cytosol]
   Genes: WP_010122156.1 and WP_010122158.1

92. L-lysine transport out via proton antiport (cytoplasm to periplasm)
   L-Lysine [cytosol] + H+ [periplasm] → H+ [cytosol] + L-Lysine [periplasm]
   Genes: WP_010119168.1

Genes: WP_029450066.1, WP_010121688.1, WP_010122050.1, WP_010119820.1, WP_010122156.1, WP_010122158.1, WP_010120475.1, WP_010119168.1, WP_083827116.1, WP_040431068.1, WP_083827082.1, WP_083827096.1, WP_010118483.1, WP_010122569.1, WP_083827134.1, WP_010122571.1, WP_083827110.1, WP_010120331.1, WP_010120333.1, WP_010120334.1, WP_083826990.1, WP_010121973.1, WP_010121777.1, WP_010120033.1, WP_010121734.1, WP_010119286.1, WP_083827109.1, WP_050802067.1, WP_010121625.1, WP_010120318.1, WP_010121278.1, WP_010122098.1, WP_010120991.1, WP_010119458.1, WP_010119460.1, WP_010119462.1, WP_010121532.1, WP_083827130.1, WP_010119282.1, WP_010121323.1, WP_010120285.1, WP_010122690.1, WP_029450340.1, WP_010120979.1, WP_010118816.1